D-gluconate degradation in Dryobates pubescens

Class: Carbohydrate acid metabolism. Proteins placed by automatic annotation (unreviewed entries).

Member: gluconokinase (EC 2.7.1.12). Genes: N307_02327 (A0A093GJG5)
  D-gluconate + ATP = 6-phospho-D-gluconate + ADP + H(+) [RHEA:19433]
